Protein lipoylation via exogenous pathway in Clostridium ragsdalei P11

Class: Protein modification. Proteins placed by automatic annotation (unreviewed entries).

Sub-pathway: protein N(6)-(lipoyl)lysine from lipoate
Step 1 of 2: lipoate--protein ligase (EC 6.3.1.20). Genes: lplJ_2 (CLRAG_15040, A0A1A6AWB2), lplJ_1 (CLRAG_13820, A0A1A6AY88)
  L-lysyl-[lipoyl-carrier protein] + (R)-lipoate + ATP = N(6)-[(R)-lipoyl]-L-lysyl-[lipoyl-carrier protein] + AMP + diphosphate + H(+) [RHEA:49288]
